Nucleotide Metabolism in Halanaerobium praevalens DSM 2228
Subsystem of EMBL GEMs Halanaerobium praevalens DSM 2228, a genome-scale metabolic model of Halanaerobium praevalens DSM 2228. It holds 3 reactions and 3 genes.
The model file names no subsystems; reactions are grouped by the subsystem or pathway that their identifiers have in BiGG, VMH, KEGG or MetaCyc, so a group may be only a fragment of its pathway.

1. Adenylate kinase (Inorganic triphosphate), EC 2.7.4.3
   AMP + Inorganic triphosphate <-> ADP + Diphosphate  (cytosol)
   Genes: WP_014553811.1

2. CTP synthase  NH3, EC 6.3.4.2
   ATP + Ammonium + UTP -> ADP + CTP + 2 H+ + Phosphate  (cytosol)
   Genes: WP_014554124.1

3. 5-Methylcytosine aminohydrolase, EC 3.5.4.1
   H+ + H2O + 5-Methylcytosine <-> Ammonium + Thymine  (cytosol)
   Genes: WP_014554163.1

Genes: WP_014553811.1, WP_014554124.1, WP_014554163.1